MapMan bin: RNA processing > organelle machinery > pre-mRNA splicing > plastidial RNA splicing > splicing factor (CFM2)
Species: Oryza sativa ssp. japonica
Database: MapMan bin assignment (PLAZA 5.0)
Identifier: 16.11.4.1.2
Parent bin: RNA processing > organelle machinery > pre-mRNA splicing > plastidial RNA splicing

Genes assigned to this bin (1):
- LOC4336085 (CRM-domain containing factor CFM2, chloroplastic)
